IMP biosynthesis via de novo pathway in Dokdonella koreensis DS-123

Class: Purine metabolism. Proteins placed by automatic annotation (unreviewed entries).

Sub-pathway: IMP from 5-formamido-1-(5-phospho-D-ribosyl)imidazole-4-carboxamide
Step 1 of 1: IMP cyclohydrolase (EC 3.5.4.10); phosphoribosylaminoimidazolecarboxamide formyltransferase (EC 2.1.2.3). Genes: purH (I596_432, A0A167GEH5)
  IMP + H2O = 5-formamido-1-(5-phospho-D-ribosyl)imidazole-4-carboxamide [RHEA:18445]
  (6R)-10-formyltetrahydrofolate + 5-amino-1-(5-phospho-beta-D-ribosyl)imidazole-4-carboxamide = 5-formamido-1-(5-phospho-D-ribosyl)imidazole-4-carboxamide + (6S)-5,6,7,8-tetrahydrofolate [RHEA:22192]

Sub-pathway: N(1)-(5-phospho-D-ribosyl)glycinamide from 5-phospho-alpha-D-ribose 1-diphosphate
Step 1 of 2: amidophosphoribosyltransferase (EC 2.4.2.14). Genes: purF (I596_3185, A0A160DWX1)
  5-phospho-beta-D-ribosylamine + L-glutamate + diphosphate = 5-phospho-alpha-D-ribose 1-diphosphate + L-glutamine + H2O [RHEA:14905]
Step 2 of 2: phosphoribosylamine--glycine ligase (EC 6.3.4.13). Genes: purD (I596_411, A0A167GDQ7)
  5-phospho-beta-D-ribosylamine + glycine + ATP = N(1)-(5-phospho-beta-D-ribosyl)glycinamide + ADP + phosphate + H(+) [RHEA:17453]

Sub-pathway: N(2)-formyl-N(1)-(5-phospho-D-ribosyl)glycinamide from N(1)-(5-phospho-D-ribosyl)glycinamide (10-formyl THF route)
Step 1 of 1: phosphoribosylglycinamide formyltransferase 1 (EC 2.1.2.2). Genes: purN (I596_1848, A0A160DUY6)
  N(1)-(5-phospho-beta-D-ribosyl)glycinamide + (6R)-10-formyltetrahydrofolate = N(2)-formyl-N(1)-(5-phospho-beta-D-ribosyl)glycinamide + (6S)-5,6,7,8-tetrahydrofolate + H(+) [RHEA:15053]

Sub-pathway: N(2)-formyl-N(1)-(5-phospho-D-ribosyl)glycinamide from N(1)-(5-phospho-D-ribosyl)glycinamide (formate route)
Step 1 of 1: phosphoribosylglycinamide formyltransferase 2 (EC 6.3.1.21). Genes: purT (I596_1419, A0A160DSY7)
  N(1)-(5-phospho-beta-D-ribosyl)glycinamide + formate + ATP = N(2)-formyl-N(1)-(5-phospho-beta-D-ribosyl)glycinamide + ADP + phosphate + H(+) [RHEA:24829]

Sub-pathway: 5-amino-1-(5-phospho-D-ribosyl)imidazole from N(2)-formyl-N(1)-(5-phospho-D-ribosyl)glycinamide
Step 1 of 2: phosphoribosylformylglycinamidine synthase (EC 6.3.5.3). Genes: purL (I596_749, A0A160DRK7)
  N(2)-formyl-N(1)-(5-phospho-beta-D-ribosyl)glycinamide + L-glutamine + ATP + H2O = 2-formamido-N(1)-(5-O-phospho-beta-D-ribosyl)acetamidine + L-glutamate + ADP + phosphate + H(+) [RHEA:17129]
Step 2 of 2: phosphoribosylformylglycinamidine cyclo-ligase (EC 6.3.3.1). Genes: purM (I596_1849, A0A161HR69)
  2-formamido-N(1)-(5-O-phospho-beta-D-ribosyl)acetamidine + ATP = 5-amino-1-(5-phospho-beta-D-ribosyl)imidazole + ADP + phosphate + H(+) [RHEA:23032]

Sub-pathway: 5-amino-1-(5-phospho-D-ribosyl)imidazole-4-carboxylate from 5-amino-1-(5-phospho-D-ribosyl)imidazole (N5-CAIR route)
Step 1 of 2: 5-(carboxyamino)imidazole ribonucleotide synthase (EC 6.3.4.18). Genes: purK (I596_3249, A0A160DX25)
  5-amino-1-(5-phospho-beta-D-ribosyl)imidazole + hydrogencarbonate + ATP = 5-carboxyamino-1-(5-phospho-D-ribosyl)imidazole + ADP + phosphate + 2 H(+) [RHEA:19317]
Step 2 of 2: 5-(carboxyamino)imidazole ribonucleotide mutase (EC 5.4.99.18). Genes: purE (I596_3248, A0A160DX29)
  5-carboxyamino-1-(5-phospho-D-ribosyl)imidazole + H(+) = 5-amino-1-(5-phospho-D-ribosyl)imidazole-4-carboxylate [RHEA:13193]

Sub-pathway: 5-amino-1-(5-phospho-D-ribosyl)imidazole-4-carboxamide from 5-amino-1-(5-phospho-D-ribosyl)imidazole-4-carboxylate
Step 1 of 2: phosphoribosylaminoimidazolesuccinocarboxamide synthase (EC 6.3.2.6). Genes: purC (I596_1575, A0A160DTC4)
  5-amino-1-(5-phospho-D-ribosyl)imidazole-4-carboxylate + L-aspartate + ATP = (2S)-2-[5-amino-1-(5-phospho-beta-D-ribosyl)imidazole-4-carboxamido]succinate + ADP + phosphate + 2 H(+) [RHEA:22628]
Step 2 of 2: adenylosuccinate lyase (EC 4.3.2.2). Genes: I596_2550 (A0A160DX78)
  N(6)-(1,2-dicarboxyethyl)-AMP = fumarate + AMP [RHEA:16853]
  (2S)-2-[5-amino-1-(5-phospho-beta-D-ribosyl)imidazole-4-carboxamido]succinate = 5-amino-1-(5-phospho-beta-D-ribosyl)imidazole-4-carboxamide + fumarate [RHEA:23920]
